Organism: Solanum lycopersicum
Source: MapMan bin assignment (PLAZA 5.0)

Genes assigned to this bin (1):
- Solyc07g045510.4

MapMan bin: RNA processing > organelle machinery > RNA modification > C-to-U RNA editing > PPR-type RNA editing factor activities > RNA editing factor (MEF7)
Identifier: 16.11.3.3.4.5
Parent bin: RNA processing > organelle machinery > RNA modification > C-to-U RNA editing > PPR-type RNA editing factor activities
